MapMan bin: Protein homeostasis > proteolysis > aspartic-type peptidase activities
Species: Helianthus annuus
Database: MapMan bin assignment (PLAZA 5.0)
Identifier: 19.4.3
Parent bin: Protein homeostasis > proteolysis
Child terms with annotated genes: Protein homeostasis > proteolysis > aspartic-type peptidase activities > A1-class protease (Pepsin) (102)

Protein homeostasis > proteolysis > aspartic-type peptidase activities > A1-class protease (Pepsin) (102):
- HanXRQChr12g0373311
- HanXRQChr17g0560341
- HanXRQChr07g0204621
- HanXRQChr01g0019811
- HanXRQChr14g0431181
- HanXRQChr01g0004131
- HanXRQChr14g0451851
- HanXRQChr11g0338721
- HanXRQChr14g0439221
- HanXRQChr12g0359351
- HanXRQChr14g0449561
- HanXRQChr11g0320371
- HanXRQChr03g0093101
- HanXRQChr03g0073281
- HanXRQChr15g0484151
- HanXRQChr15g0481451
- HanXRQChr15g0478211
- HanXRQChr15g0478221
- HanXRQChr05g0153661
- HanXRQChr08g0217931
- HanXRQChr10g0311411
- HanXRQChr05g0136311
- HanXRQChr14g0452111
- HanXRQChr09g0250911
- HanXRQChr11g0322521
- HanXRQChr16g0515461
- HanXRQChr14g0457311
- HanXRQChr08g0217941
- HanXRQChr16g0506831
- HanXRQChr15g0463111
- HanXRQChr10g0285361
- HanXRQChr11g0352961
- HanXRQChr06g0184671
- HanXRQChr11g0343781
- HanXRQChr10g0292011
- HanXRQChr04g0114441
- HanXRQChr10g0310501
- HanXRQChr01g0004491
- HanXRQChr12g0359341
- HanXRQChr08g0212581
- HanXRQChr02g0049131
- HanXRQChr06g0171551
- HanXRQChr09g0248241
- HanXRQChr11g0320111
- HanXRQChr05g0136621
- HanXRQChr17g0563341
- HanXRQChr08g0214291
- HanXRQChr09g0260451
- HanXRQChr03g0063871
- HanXRQChr16g0529601
- HanXRQChr03g0072401
- HanXRQChr14g0433571
- HanXRQChr07g0186061
- HanXRQChr17g0557541
- HanXRQChr11g0343951
- HanXRQChr11g0326131
- HanXRQChr11g0345801
- HanXRQChr14g0452121
- HanXRQChr03g0088881
- HanXRQChr09g0245231
- HanXRQChr03g0063861
- HanXRQChr04g0102041
- HanXRQChr10g0310451
- HanXRQChr09g0257261
- HanXRQChr14g0445801
- HanXRQChr03g0080191
- HanXRQChr14g0437901
- HanXRQChr12g0373861
- HanXRQChr08g0212301
- HanXRQChr10g0310441
- HanXRQChr06g0180621
- HanXRQChr13g0400201
- HanXRQChr17g0549681
- HanXRQChr09g0247561
- HanXRQChr04g0127091
- HanXRQChr01g0028201
- HanXRQChr09g0250921
- HanXRQChr09g0257311
- HanXRQChr02g0052141
- HanXRQChr10g0291991
- HanXRQChr09g0250161
- HanXRQChr11g0343761
- HanXRQChr05g0163401
- HanXRQChr15g0491481
- HanXRQChr10g0282821
- HanXRQChr13g0403521
- HanXRQChr08g0226111
- HanXRQChr01g0010491
- HanXRQChr10g0310691
- HanXRQChr01g0017971
- HanXRQChr16g0510511
- HanXRQChr05g0148571
- HanXRQChr17g0556051
- HanXRQChr13g0421891
- HanXRQChr01g0015851
- HanXRQChr10g0311731
- HanXRQChr03g0072411
- HanXRQChr02g0058131
- HanXRQChr11g0334221
- HanXRQChr05g0161781
- HanXRQChr07g0197581
- HanXRQChr01g0015901
